Organism: Echeneis naucrates. Proteins placed by automatic annotation (unreviewed entries).

Member: alpha-1,3-mannosyl-glycoprotein 2-beta-N-acetylglucosaminyltransferase (EC 2.4.1.101). Genes: mgat1a (A0A665U546), mgat1b (A0A665VAM6)
  N(4)-(alpha-D-Man-(1->3)-[alpha-D-Man-(1->3)-[alpha-D-Man-(1->6)]-alpha-D-Man-(1->6)]-beta-D-Man-(1->4)-beta-D-GlcNAc-(1->4)-beta-D-GlcNAc)-L-asparaginyl-[protein] (N-glucan mannose isomer 5A1,2) + UDP-N-acetyl-alpha-D-glucosamine = N(4)-{beta-D-GlcNAc-(1->2)-alpha-D-Man-(1->3)-[alpha-D-Man-(1->3)-[alpha-D-Man-(1->6)]-alpha-D-Man-(1->6)]-beta-D-Man-(1->4)-beta-D-GlcNAc-(1->4)-beta-D-GlcNAc}-L-asparaginyl-[protein] + UDP + H(+) [RHEA:11456]
Member: D-ribitol-5-phosphate cytidylyltransferase (EC 2.7.7.40). Genes: crppa (A0A665T624)
  D-ribitol 5-phosphate + CTP + H(+) = CDP-L-ribitol + diphosphate [RHEA:12456]
  D-ribulose 5-phosphate + CTP + H(+) = CDP-D-ribulose + diphosphate [RHEA:53612]
  D-ribose 5-phosphate + CTP + H(+) = CDP-D-ribose + diphosphate [RHEA:53872]
Member: glycoprotein 6-alpha-L-fucosyltransferase (EC 2.4.1.68). Genes: fut8b (A0A665WLT3)
  N(4)-{beta-D-GlcNAc-(1->2)-alpha-D-Man-(1->3)-[beta-D-GlcNAc-(1->2)-alpha-D-Man-(1->6)]-beta-D-Man-(1->4)-beta-D-GlcNAc-(1->4)-beta-D-GlcNAc}-L-asparaginyl-[protein] + GDP-beta-L-fucose = an N(4)-{beta-D-GlcNAc-(1->2)-alpha-D-Man-(1->3)-[beta-D-GlcNAc-(1->2)-alpha-D-Man-(1->6)]-beta-D-Man-(1->4)-beta-D-GlcNAc-(1->4)-[alpha-L-Fuc-(1->6)]-beta-D-GlcNAc}-L-asparaginyl-[protein] + GDP + H(+) [RHEA:12985]
Member: UDP-N-acetylglucosamine--dolichyl-phosphate N-acetylglucosaminephosphotransferase (EC 2.7.8.15). Genes: dpagt1 (A0A665U9L3)
  a di-trans,poly-cis-dolichyl phosphate + UDP-N-acetyl-alpha-D-glucosamine = an N-acetyl-alpha-D-glucosaminyl-diphospho-di-trans,poly-cis-dolichol + UMP [RHEA:13289]
Member: dolichyldiphosphatase (EC 3.6.1.43). Genes: dolpp1 (A0A665TE88)
  a di-trans,poly-cis-dolichyl diphosphate + H2O = a di-trans,poly-cis-dolichyl phosphate + phosphate + H(+) [RHEA:14385]
Member: xylosylprotein 4-beta-galactosyltransferase (EC 2.4.1.133). Genes: b4galt7 (A0A665UHG8)
  3-O-(beta-D-xylosyl)-L-seryl-[protein] + UDP-alpha-D-galactose = 3-O-(beta-D-galactosyl-(1->4)-beta-D-xylosyl)-L-seryl-[protein] + UDP + H(+) [RHEA:15297]
Member: N-acetylgalactosaminide beta-1,3-galactosyltransferase (EC 2.4.1.122). Genes: ENSENLG00000001745.1 (A0A665T163), c1galt1lb (A0A665VWB5), c1galt1la (A0A665X8D7)
  an N-acetyl-alpha-D-galactosaminyl derivative + UDP-alpha-D-galactose = a beta-D-galactosyl-(1->3)-N-acetyl-alpha-D-galactosaminyl derivative + UDP + H(+) [RHEA:15621]
Member: alpha-1,6-mannosyl-glycoprotein 6-beta-N-acetylglucosaminyltransferase (EC 2.4.1.155). Genes: ENSENLG00000004929.1 (A0A665TUQ5), mgat5 (A0A665U4C6), LOC115060462 (A0A665V2U8), LOC115047074 (A0A665V6K1), LOC115061501 (A0A665VHF3)
  N(4)-{beta-D-GlcNAc-(1->2)-[beta-D-GlcNAc-(1->4)]-alpha-D-Man-(1->3)-[beta-D-GlcNAc-(1->2)-alpha-D-Man-(1->6)]-beta-D-Man-(1->4)-beta-D-GlcNAc-(1->4)-beta-D-GlcNAc}-L-asparaginyl-[protein] + UDP-N-acetyl-alpha-D-glucosamine = N(4)-{beta-D-GlcNAc-(1->2)-[beta-D-GlcNAc-(1->4)]-alpha-D-Man-(1->3)-[beta-D-GlcNAc-(1->2)-[beta-D-GlcNAc-(1->6)]-alpha-D-Man-(1->6)]-beta-D-Man-(1->4)-beta-D-GlcNAc-(1->4)-beta-D-GlcNAc}-L-asparaginyl-[protein] + UDP + H(+) [RHEA:16921]
Member: dolichyl-phosphate-mannose--protein mannosyltransferase (EC 2.4.1.109). Genes: pomt2 (A0A665W355), pomt1 (A0A665W790)
  a di-trans,poly-cis-dolichyl beta-D-mannosyl phosphate + L-seryl-[protein] = 3-O-(alpha-D-mannosyl)-L-seryl-[protein] + a di-trans,poly-cis-dolichyl phosphate + H(+) [RHEA:17377]
  a di-trans,poly-cis-dolichyl beta-D-mannosyl phosphate + L-threonyl-[protein] = 3-O-(alpha-D-mannosyl)-L-threonyl-[protein] + a di-trans,poly-cis-dolichyl phosphate + H(+) [RHEA:53396]
Member: N-acetyllactosamine synthase (EC 2.4.1.90). Genes: LOC115049667 (A0A665U120), LOC115050211 (A0A665UJM2), ENSENLG00000009124.1 (A0A665UKS3), si:dkey-199f5.8 (A0A665UY46), b4galt4 (A0A665V4H9), b4galt2 (A0A665WEP2), LOC115060999 (A0A665X158)
  N-acetyl-D-glucosamine + UDP-alpha-D-galactose = beta-D-galactosyl-(1->4)-N-acetyl-D-glucosamine + UDP + H(+) [RHEA:17745]
Member: N-acetyllactosamine synthase (EC 2.4.1.90); neolactotriaosylceramide beta-1,4-galactosyltransferase (EC 2.4.1.275); beta-N-acetylglucosaminylglycopeptide beta-1,4-galactosyltransferase (EC 2.4.1.38). Genes: b4galt3 (A0A665UTV3)
  N-acetyl-D-glucosamine + UDP-alpha-D-galactose = beta-D-galactosyl-(1->4)-N-acetyl-D-glucosamine + UDP + H(+) [RHEA:17745]
  a beta-D-GlcNAc-(1->3)-beta-D-Gal-(1->4)-beta-D-Glc-(1<->1)-Cer(d18:1(4E)) + UDP-alpha-D-galactose = a neolactoside nLc4Cer(d18:1(4E)) + UDP + H(+) [RHEA:31499]
  an N-acetyl-beta-D-glucosaminyl derivative + UDP-alpha-D-galactose = a beta-D-galactosyl-(1->4)-N-acetyl-beta-D-glucosaminyl derivative + UDP + H(+) [RHEA:22932]
  a beta-D-glucosylceramide + UDP-alpha-D-galactose = a beta-D-galactosyl-(1->4)-beta-D-glucosyl-(1<->1)-ceramide + UDP + H(+) [RHEA:62552]
  a neolactoside IV(3)-beta-GlcNAc-nLc4Cer + UDP-alpha-D-galactose = a neolactoside nLc6Cer + UDP + H(+) [RHEA:62548]
Member: N-acetylglucosaminyl-proteoglycan 4-beta-glucuronosyltransferase (EC 2.4.1.225); glucuronosyl-N-acetylglucosaminyl-proteoglycan 4-alpha-N-acetylglucosaminyltransferase (EC 2.4.1.224). Genes: LOC115045130 (A0A665TGB5), ext1b (A0A665U5K3), ext1c (A0A665U5U2), LOC115038200 (A0A665URG8)
  3-O-{alpha-D-GlcNAc-[(1->4)-beta-D-GlcA-(1->4)-alpha-D-GlcNAc](n)-(1->4)-beta-D-GlcA-(1->3)-beta-D-Gal-(1->3)-beta-D-Gal-(1->4)-beta-D-Xyl}-L-seryl-[protein] + UDP-alpha-D-glucuronate = 3-O-{[(1->4)-beta-D-GlcA-(1->4)-alpha-D-GlcNAc](n+1)-(1->4)-beta-D-GlcA-(1->3)-beta-D-Gal-(1->3)-beta-D-Gal-(1->4)-beta-D-Xyl}-L-seryl-[protein] + UDP + H(+) [RHEA:20908]
  3-O-{[(1->4)-beta-D-GlcA-(1->4)-alpha-D-GlcNAc](n)-(1->4)-beta-D-GlcA-(1->3)-beta-D-Gal-(1->3)-beta-D-Gal-(1->4)-beta-D-Xyl}-L-seryl-[protein] + UDP-N-acetyl-alpha-D-glucosamine = 3-O-{alpha-D-GlcNAc-[(1->4)-beta-D-GlcA-(1->4)-alpha-D-GlcNAc](n)-(1->4)-beta-D-GlcA-(1->3)-beta-D-Gal-(1->3)-beta-D-Gal-(1->4)-beta-D-Xyl}-L-seryl-[protein] + UDP + H(+) [RHEA:16213]
Member: dolichyl-phosphate beta-D-mannosyltransferase (EC 2.4.1.83). Genes: dpm1 (A0A665VVY6)
  a di-trans,poly-cis-dolichyl phosphate + GDP-alpha-D-mannose = a di-trans,poly-cis-dolichyl beta-D-mannosyl phosphate + GDP [RHEA:21184]
Member: dolichyl-diphosphooligosaccharide--protein glycotransferase (EC 2.4.99.18). Genes: LOC115051040 (A0A665VPJ0), stt3a (A0A665W4Y3), LOC115044457 (A0A665WSD2)
  a di-trans,poly-cis-dolichyl diphosphooligosaccharide + L-asparaginyl-[protein] = N(4)-(oligosaccharide-(1->4)-N-acetyl-beta-D-glucosaminyl-(1->4)-N-acetyl-beta-D-glucosaminyl)-L-asparaginyl-[protein] + a di-trans,poly-cis-dolichyl diphosphate + H(+) [RHEA:22980]
Member: galactosylgalactosylxylosylprotein 3-beta-glucuronosyltransferase (EC 2.4.1.135). Genes: b3gat2 (A0A665T9A2), b3gat3 (A0A665U4L4), b3gat1a (A0A665UN90), LOC115054005 (A0A665W590)
  3-O-(beta-D-galactosyl-(1->3)-beta-D-galactosyl-(1->4)-beta-D-xylosyl)-L-seryl-[protein] + UDP-alpha-D-glucuronate = 3-O-(beta-D-GlcA-(1->3)-beta-D-Gal-(1->3)-beta-D-Gal-(1->4)-beta-D-Xyl)-L-seryl-[protein] + UDP + H(+) [RHEA:24168]
Member: GDP-Man:Man1GlcNAc2-PP-dolichol alpha-1,3-mannosyltransferase (EC 2.4.1.132); GDP-Man:Man2GlcNAc2-PP-dolichol alpha-1,6-mannosyltransferase (EC 2.4.1.257). Genes: alg2 (A0A665WHT0)
  a beta-D-Man-(1->4)-beta-D-GlcNAc-(1->4)-alpha-D-GlcNAc-diphospho-di-trans,poly-cis-dolichol + GDP-alpha-D-mannose = an alpha-D-Man-(1->3)-beta-D-Man-(1->4)-beta-D-GlcNAc-(1->4)-alpha-D-GlcNAc-diphospho-di-trans,poly-cis-dolichol + GDP + H(+) [RHEA:29515]
  an alpha-D-Man-(1->3)-beta-D-Man-(1->4)-beta-D-GlcNAc-(1->4)-alpha-D-GlcNAc-diphospho-di-trans,poly-cis-dolichol + GDP-alpha-D-mannose = an alpha-D-Man-(1->3)-[alpha-D-Man-(1->6)]-beta-D-Man-(1->4)-beta-D-GlcNAc-(1->4)-alpha-D-GlcNAc-diphospho-di-trans,poly-cis-dolichol + GDP + H(+) [RHEA:29519]
  a beta-D-Man-(1->4)-beta-D-GlcNAc-(1->4)-alpha-D-GlcNAc-diphospho-di-trans,poly-cis-dolichol + GDP-alpha-D-mannose = an alpha-D-Man-(1->6)-beta-D-Man-(1->4)-beta-D-GlcNAc-(1->4)-alpha-D-GlcNAc-diphospho-di-trans,poly-cis-dolichol + GDP + H(+) [RHEA:79023]
  an alpha-D-Man-(1->6)-beta-D-Man-(1->4)-beta-D-GlcNAc-(1->4)-alpha-D-GlcNAc-diphospho-di-trans,poly-cis-dolichol + GDP-alpha-D-mannose = an alpha-D-Man-(1->3)-[alpha-D-Man-(1->6)]-beta-D-Man-(1->4)-beta-D-GlcNAc-(1->4)-alpha-D-GlcNAc-diphospho-di-trans,poly-cis-dolichol + GDP + H(+) [RHEA:79027]
Member: GDP-Man:Man2GlcNAc2-PP-dolichol alpha-1,6-mannosyltransferase (EC 2.4.1.257); GDP-Man:Man1GlcNAc2-PP-dolichol alpha-1,3-mannosyltransferase (EC 2.4.1.132). Genes: alg2 (A0A665WHS0)
  an alpha-D-Man-(1->3)-beta-D-Man-(1->4)-beta-D-GlcNAc-(1->4)-alpha-D-GlcNAc-diphospho-di-trans,poly-cis-dolichol + GDP-alpha-D-mannose = an alpha-D-Man-(1->3)-[alpha-D-Man-(1->6)]-beta-D-Man-(1->4)-beta-D-GlcNAc-(1->4)-alpha-D-GlcNAc-diphospho-di-trans,poly-cis-dolichol + GDP + H(+) [RHEA:29519]
  a beta-D-Man-(1->4)-beta-D-GlcNAc-(1->4)-alpha-D-GlcNAc-diphospho-di-trans,poly-cis-dolichol + GDP-alpha-D-mannose = an alpha-D-Man-(1->3)-beta-D-Man-(1->4)-beta-D-GlcNAc-(1->4)-alpha-D-GlcNAc-diphospho-di-trans,poly-cis-dolichol + GDP + H(+) [RHEA:29515]
  an alpha-D-Man-(1->6)-beta-D-Man-(1->4)-beta-D-GlcNAc-(1->4)-alpha-D-GlcNAc-diphospho-di-trans,poly-cis-dolichol + GDP-alpha-D-mannose = an alpha-D-Man-(1->3)-[alpha-D-Man-(1->6)]-beta-D-Man-(1->4)-beta-D-GlcNAc-(1->4)-alpha-D-GlcNAc-diphospho-di-trans,poly-cis-dolichol + GDP + H(+) [RHEA:79027]
  a beta-D-Man-(1->4)-beta-D-GlcNAc-(1->4)-alpha-D-GlcNAc-diphospho-di-trans,poly-cis-dolichol + GDP-alpha-D-mannose = an alpha-D-Man-(1->6)-beta-D-Man-(1->4)-beta-D-GlcNAc-(1->4)-alpha-D-GlcNAc-diphospho-di-trans,poly-cis-dolichol + GDP + H(+) [RHEA:79023]
Member: GDP-Man:Man3GlcNAc2-PP-dolichol alpha-1,2-mannosyltransferase (EC 2.4.1.131). Genes: LOC115035177 (A0A665TQK3), alg11 (A0A665TYV8)
  an alpha-D-Man-(1->3)-[alpha-D-Man-(1->6)]-beta-D-Man-(1->4)-beta-D-GlcNAc-(1->4)-alpha-D-GlcNAc-diphospho-di-trans,poly-cis-dolichol + 2 GDP-alpha-D-mannose = an alpha-D-Man-(1->2)-alpha-D-Man-(1->2)-alpha-D-Man-(1->3)-[alpha-D-Man-(1->6)]-beta-D-Man-(1->4)-beta-D-GlcNAc-(1->4)-alpha-D-GlcNAc-diphospho-di-trans,poly-cis-dolichol + 2 GDP + 2 H(+) [RHEA:29523]
Member: dolichyl-P-Man:Man5GlcNAc2-PP-dolichol alpha-1,3-mannosyltransferase (EC 2.4.1.258). Genes: alg3 (A0A665TID7)
  an alpha-D-Man-(1->2)-alpha-D-Man-(1->2)-alpha-D-Man-(1->3)-[alpha-D-Man-(1->6)]-beta-D-Man-(1->4)-beta-D-GlcNAc-(1->4)-alpha-D-GlcNAc-diphospho-di-trans,poly-cis-dolichol + a di-trans,poly-cis-dolichyl beta-D-mannosyl phosphate = an alpha-D-Man-(1->2)-alpha-D-Man-(1->2)-alpha-D-Man-(1->3)-[alpha-D-Man-(1->3)-alpha-D-Man-(1->6)]-beta-D-Man-(1->4)-beta-D-GlcNAc-(1->4)-alpha-D-GlcNAc-diphospho-di-trans,poly-cis-dolichol + a di-trans,poly-cis-dolichyl phosphate + H(+) [RHEA:29527]
Member: dolichyl-P-Man:Man7GlcNAc2-PP-dolichol alpha-1,6-mannosyltransferase (EC 2.4.1.260). Genes: alg12 (A0A665WTL8)
  an alpha-D-Man-(1->2)-alpha-D-Man-(1->2)-alpha-D-Man-(1->3)-[alpha-D-Man-(1->2)-alpha-D-Man-(1->3)-alpha-D-Man-(1->6)]-beta-D-Man-(1->4)-beta-D-GlcNAc-(1->4)-alpha-D-GlcNAc-diphospho-di-trans,poly-cis-dolichol + a di-trans,poly-cis-dolichyl beta-D-mannosyl phosphate = an alpha-D-Man-(1->2)-alpha-D-Man-(1->2)-alpha-D-Man-(1->3)-[alpha-D-Man-(1->2)-alpha-D-Man-(1->3)-[alpha-D-Man-(1->6)]-alpha-D-Man-(1->6)]-beta-D-Man-(1->4)-beta-D-GlcNAc-(1->4)-alpha-D-GlcNAc-diphospho-di-trans,poly-cis-dolichol + a di-trans,poly-cis-dolichyl phosphate + H(+) [RHEA:29535]
Member: dolichyl-P-Glc:Man9GlcNAc2-PP-dolichol alpha-1,3-glucosyltransferase (EC 2.4.1.267). Genes: alg6 (A0A665UK60)
  an alpha-D-Man-(1->2)-alpha-D-Man-(1->2)-alpha-D-Man-(1->3)-[alpha-D-Man-(1->2)-alpha-D-Man-(1->3)-[alpha-D-Man-(1->2)-alpha-D-Man-(1->6)]-alpha-D-Man-(1->6)]-beta-D-Man-(1->4)-beta-D-GlcNAc-(1->4)-alpha-D-GlcNAc-diphospho-di-trans,poly-cis-dolichol + a di-trans,poly-cis-dolichyl beta-D-glucosyl phosphate = an alpha-D-Glc-(1->3)-alpha-D-Man-(1->2)-alpha-D-Man-(1->2)-alpha-D-Man-(1->3)-[alpha-D-Man-(1->2)-alpha-D-Man-(1->3)-[alpha-D-Man-(1->2)-alpha-D-Man-(1->6)]-alpha-D-Man-(1->6)]-beta-D-Man-(1->4)-beta-D-GlcNAc-(1->4)-alpha-D-GlcNAc-diphospho-di-trans,poly-cis-dolichol + a di-trans,poly-cis-dolichyl phosphate + H(+) [RHEA:30635]
Member: glucosylceramide beta-1,4-galactosyltransferase (EC 2.4.1.274). Genes: b4galt5 (A0A665U1N5), b4galt6 (A0A665U586)
  a beta-D-glucosyl-(1<->1')-N-acylsphing-4-enine + UDP-alpha-D-galactose = a beta-D-Gal-(1->4)-beta-D-Glc-(1<->1)-Cer(d18:1(4E)) + UDP + H(+) [RHEA:31495]
Member. Genes: b4gat1 (A0A665U7D6)
  3-O-[beta-D-Xyl-(1->4)-Rib-ol-P-Rib-ol-P-3-beta-D-GalNAc-(1->3)-beta-D-GlcNAc-(1->4)-(O-6-P-alpha-D-Man)]-Thr-[protein] + UDP-alpha-D-glucuronate = 3-O-[beta-D-GlcA-(1->3)-beta-D-Xyl-(1->4)-Rib-ol-P-Rib-ol-P-3-beta-D-GalNAc-(1->3)-beta-D-GlcNAc-(1->4)-(O-6-P-alpha-D-Man)]-Thr-[protein] + UDP + H(+) [RHEA:46860]
Member: polypeptide N-acetylgalactosaminyltransferase (EC 2.4.1.41). Genes: LOC115054358 (A0A665TH84), LOC115054255 (A0A665TTT9), galnt3 (A0A665UBL5), galnt2 (A0A665USG4), galnt6 (A0A665VVX1), galnt16 (A0A665WB14)
  L-threonyl-[protein] + UDP-N-acetyl-alpha-D-galactosamine = a 3-O-[N-acetyl-alpha-D-galactosaminyl]-L-threonyl-[protein] + UDP + H(+) [RHEA:52424]
  L-seryl-[protein] + UDP-N-acetyl-alpha-D-galactosamine = a 3-O-[N-acetyl-alpha-D-galactosaminyl]-L-seryl-[protein] + UDP + H(+) [RHEA:23956]
Member: ditrans,polycis-polyprenyl diphosphate synthase [(2E,6E)-farnesyl diphosphate specific] (EC 2.5.1.87). Genes: nus1 (A0A665WKR2)
  n isopentenyl diphosphate + (2E,6E)-farnesyl diphosphate = a di-trans,poly-cis-polyprenyl diphosphate + n diphosphate [RHEA:53008]
Member: dolichyl-phosphate-mannose--protein mannosyltransferase (EC 2.4.1.109). Genes: pomt2 (A0A665W358), pomt1 (A0A665W6R6)
  a di-trans,poly-cis-dolichyl beta-D-mannosyl phosphate + L-threonyl-[protein] = 3-O-(alpha-D-mannosyl)-L-threonyl-[protein] + a di-trans,poly-cis-dolichyl phosphate + H(+) [RHEA:53396]
  a di-trans,poly-cis-dolichyl beta-D-mannosyl phosphate + L-seryl-[protein] = 3-O-(alpha-D-mannosyl)-L-seryl-[protein] + a di-trans,poly-cis-dolichyl phosphate + H(+) [RHEA:17377]
Member. Genes: pomgnt1 (A0A665W075)
  3-O-(alpha-D-mannosyl)-L-threonyl-[protein] + UDP-N-acetyl-alpha-D-glucosamine = 3-O-(N-acetyl-beta-D-glucosaminyl-(1->2)-alpha-D-mannosyl)-L-threonyl-[protein] + UDP + H(+) [RHEA:54128]
Member. Genes: ENSENLG00000021052.1 (A0A665X1C4)
  an N-acetyl-alpha-neuraminyl-(2->3)-beta-D-galactosyl-(1->4)-N-acetyl-beta-D-glucosaminyl derivative + GDP-beta-L-fucose = an alpha-Neu5Ac-(2->3)-beta-D-Gal-(1->4)-[alpha-L-Fuc-(1->3)]-beta-D-GlcNAc derivative + GDP + H(+) [RHEA:56076]
Member: 4-galactosyl-N-acetylglucosaminide 3-alpha-L-fucosyltransferase (EC 2.4.1.152). Genes: LOC115050889 (A0A665TR73)
  an N-acetyl-alpha-neuraminyl-(2->3)-beta-D-galactosyl-(1->4)-N-acetyl-beta-D-glucosaminyl derivative + GDP-beta-L-fucose = an alpha-Neu5Ac-(2->3)-beta-D-Gal-(1->4)-[alpha-L-Fuc-(1->3)]-beta-D-GlcNAc derivative + GDP + H(+) [RHEA:56076]
  a beta-D-galactosyl-(1->4)-N-acetyl-beta-D-glucosaminyl derivative + GDP-beta-L-fucose = a beta-D-galactosyl-(1->4)-[alpha-L-fucosyl-(1->3)]-N-acetyl-beta-D-glucosaminyl derivative + GDP + H(+) [RHEA:14257]
  a neolactoside nLc4Cer + GDP-beta-L-fucose = a neolactoside III(3)-alpha-Fuc-nLc4Cer + GDP + H(+) [RHEA:48376]
  an alpha-Neu5Ac-(2->3)-beta-D-Gal-(1->4)-beta-D-GlcNAc-(1->3)-beta-D-Gal-(1->4)-beta-D-GlcNAc derivative + GDP-beta-L-fucose = an alpha-Neu5Ac-(2->3)-beta-D-Gal-(1->4)-beta-D-GlcNAc-(1->3)-beta-D-Gal-(1->4)-[alpha-L-Fuc-(1->3)]-beta-D-GlcNAc derivative + GDP + H(+) [RHEA:68044]
  alpha-D-galactosyl-(1->3)-beta-D-galactosyl-(1->4)-N-acetyl-beta-D-glucosaminyl-(1->3)-beta-D-galactosyl-(1->4)-beta-D-glucosyl-(1<->1')-ceramide + GDP-beta-L-fucose = a neolactoside IV(3)-alpha-Gal,III(3)-alpha-Fuc-nLc4Cer + GDP + H(+) [RHEA:48380]
  beta-D-Gal-(1->4)-beta-D-GlcNAc-(1->3)-beta-D-Gal-(1->4)-D-Glc + GDP-beta-L-fucose = beta-D-Gal-(1->4)-[alpha-L-Fuc-(1->3)]-beta-D-GlcNAc-(1->3)-beta-D-Gal-(1->4)-D-Glc + GDP + H(+) [RHEA:77187]
  an alpha-L-Fuc-(1->2)-beta-D-Gal-(1->4)-beta-D-GlcNAc derivative + GDP-beta-L-fucose = an alpha-L-Fuc-(1->2)-beta-D-Gal-(1->4)-[alpha-L-Fuc-(1->3)]-beta-D-GlcNAc derivative + GDP + H(+) [RHEA:77191]
  alpha-N-glycoloylneuraminosyl-(2->3)-beta-D-galactosyl-(1->4)-N-acetyl-beta-D-glucosaminyl-(1->3)-beta-D-galactosyl-(1->4)-N-acetyl-beta-D-glucosaminyl-(1->3)-beta-D-galactosyl-(1->4)-beta-D-glucosyl-(1<->1')-ceramide + GDP-beta-L-fucose = alpha-N-glycoloylneuraminosyl-(2->3)-beta-D-galactosyl-(1->4)-N-acetyl-beta-D-glucosaminyl-(1->3)-beta-D-galactosyl-(1->4)-[alpha-L-fucosyl-(1->3)]-N-acetyl-beta-D-glucosaminyl-(1->3)-beta-D-galactosyl-(1->4)-beta-D-glucosyl-(1<->1')-ceramide + GDP + H(+) [RHEA:48388]
Member: 4-galactosyl-N-acetylglucosaminide 3-alpha-L-fucosyltransferase (EC 2.4.1.152). Genes: ENSENLG00000005155.1 (A0A665TL43), ENSENLG00000005175.1 (A0A665TL58)
  an N-acetyl-alpha-neuraminyl-(2->3)-beta-D-galactosyl-(1->4)-N-acetyl-beta-D-glucosaminyl derivative + GDP-beta-L-fucose = an alpha-Neu5Ac-(2->3)-beta-D-Gal-(1->4)-[alpha-L-Fuc-(1->3)]-beta-D-GlcNAc derivative + GDP + H(+) [RHEA:56076]
  a beta-D-galactosyl-(1->4)-N-acetyl-beta-D-glucosaminyl derivative + GDP-beta-L-fucose = a beta-D-galactosyl-(1->4)-[alpha-L-fucosyl-(1->3)]-N-acetyl-beta-D-glucosaminyl derivative + GDP + H(+) [RHEA:14257]
  a neolactoside nLc4Cer + GDP-beta-L-fucose = a neolactoside III(3)-alpha-Fuc-nLc4Cer + GDP + H(+) [RHEA:48376]
  an alpha-Neu5Ac-(2->3)-beta-D-Gal-(1->4)-beta-D-GlcNAc-(1->3)-beta-D-Gal-(1->4)-beta-D-GlcNAc derivative + GDP-beta-L-fucose = an alpha-Neu5Ac-(2->3)-beta-D-Gal-(1->4)-beta-D-GlcNAc-(1->3)-beta-D-Gal-(1->4)-[alpha-L-Fuc-(1->3)]-beta-D-GlcNAc derivative + GDP + H(+) [RHEA:68044]
  alpha-N-glycoloylneuraminosyl-(2->3)-beta-D-galactosyl-(1->4)-N-acetyl-beta-D-glucosaminyl-(1->3)-beta-D-galactosyl-(1->4)-N-acetyl-beta-D-glucosaminyl-(1->3)-beta-D-galactosyl-(1->4)-beta-D-glucosyl-(1<->1')-ceramide + GDP-beta-L-fucose = alpha-N-glycoloylneuraminosyl-(2->3)-beta-D-galactosyl-(1->4)-N-acetyl-beta-D-glucosaminyl-(1->3)-beta-D-galactosyl-(1->4)-[alpha-L-fucosyl-(1->3)]-N-acetyl-beta-D-glucosaminyl-(1->3)-beta-D-galactosyl-(1->4)-beta-D-glucosyl-(1<->1')-ceramide + GDP + H(+) [RHEA:48388]
  alpha-D-galactosyl-(1->3)-beta-D-galactosyl-(1->4)-N-acetyl-beta-D-glucosaminyl-(1->3)-beta-D-galactosyl-(1->4)-beta-D-glucosyl-(1<->1')-ceramide + GDP-beta-L-fucose = a neolactoside IV(3)-alpha-Gal,III(3)-alpha-Fuc-nLc4Cer + GDP + H(+) [RHEA:48380]
  an alpha-L-Fuc-(1->2)-beta-D-Gal-(1->4)-beta-D-GlcNAc derivative + GDP-beta-L-fucose = an alpha-L-Fuc-(1->2)-beta-D-Gal-(1->4)-[alpha-L-Fuc-(1->3)]-beta-D-GlcNAc derivative + GDP + H(+) [RHEA:77191]
  beta-D-Gal-(1->4)-beta-D-GlcNAc-(1->3)-beta-D-Gal-(1->4)-D-Glc + GDP-beta-L-fucose = beta-D-Gal-(1->4)-[alpha-L-Fuc-(1->3)]-beta-D-GlcNAc-(1->3)-beta-D-Gal-(1->4)-D-Glc + GDP + H(+) [RHEA:77187]
Member: 4-galactosyl-N-acetylglucosaminide 3-alpha-L-fucosyltransferase (EC 2.4.1.152). Genes: LOC115037075 (A0A665WGF2)
  an N-acetyl-alpha-neuraminyl-(2->3)-beta-D-galactosyl-(1->4)-N-acetyl-beta-D-glucosaminyl derivative + GDP-beta-L-fucose = an alpha-Neu5Ac-(2->3)-beta-D-Gal-(1->4)-[alpha-L-Fuc-(1->3)]-beta-D-GlcNAc derivative + GDP + H(+) [RHEA:56076]
  a beta-D-galactosyl-(1->4)-N-acetyl-beta-D-glucosaminyl derivative + GDP-beta-L-fucose = a beta-D-galactosyl-(1->4)-[alpha-L-fucosyl-(1->3)]-N-acetyl-beta-D-glucosaminyl derivative + GDP + H(+) [RHEA:14257]
  a neolactoside nLc4Cer + GDP-beta-L-fucose = a neolactoside III(3)-alpha-Fuc-nLc4Cer + GDP + H(+) [RHEA:48376]
  an alpha-Neu5Ac-(2->3)-beta-D-Gal-(1->4)-beta-D-GlcNAc-(1->3)-beta-D-Gal-(1->4)-beta-D-GlcNAc derivative + GDP-beta-L-fucose = an alpha-Neu5Ac-(2->3)-beta-D-Gal-(1->4)-beta-D-GlcNAc-(1->3)-beta-D-Gal-(1->4)-[alpha-L-Fuc-(1->3)]-beta-D-GlcNAc derivative + GDP + H(+) [RHEA:68044]
  alpha-N-glycoloylneuraminosyl-(2->3)-beta-D-galactosyl-(1->4)-N-acetyl-beta-D-glucosaminyl-(1->3)-beta-D-galactosyl-(1->4)-N-acetyl-beta-D-glucosaminyl-(1->3)-beta-D-galactosyl-(1->4)-beta-D-glucosyl-(1<->1')-ceramide + GDP-beta-L-fucose = alpha-N-glycoloylneuraminosyl-(2->3)-beta-D-galactosyl-(1->4)-N-acetyl-beta-D-glucosaminyl-(1->3)-beta-D-galactosyl-(1->4)-[alpha-L-fucosyl-(1->3)]-N-acetyl-beta-D-glucosaminyl-(1->3)-beta-D-galactosyl-(1->4)-beta-D-glucosyl-(1<->1')-ceramide + GDP + H(+) [RHEA:48388]
  beta-D-Gal-(1->4)-beta-D-GlcNAc-(1->3)-beta-D-Gal-(1->4)-D-Glc + GDP-beta-L-fucose = beta-D-Gal-(1->4)-[alpha-L-Fuc-(1->3)]-beta-D-GlcNAc-(1->3)-beta-D-Gal-(1->4)-D-Glc + GDP + H(+) [RHEA:77187]
  an alpha-L-Fuc-(1->2)-beta-D-Gal-(1->4)-beta-D-GlcNAc derivative + GDP-beta-L-fucose = an alpha-L-Fuc-(1->2)-beta-D-Gal-(1->4)-[alpha-L-Fuc-(1->3)]-beta-D-GlcNAc derivative + GDP + H(+) [RHEA:77191]
  alpha-D-galactosyl-(1->3)-beta-D-galactosyl-(1->4)-N-acetyl-beta-D-glucosaminyl-(1->3)-beta-D-galactosyl-(1->4)-beta-D-glucosyl-(1<->1')-ceramide + GDP-beta-L-fucose = a neolactoside IV(3)-alpha-Gal,III(3)-alpha-Fuc-nLc4Cer + GDP + H(+) [RHEA:48380]
Member: 4-galactosyl-N-acetylglucosaminide 3-alpha-L-fucosyltransferase (EC 2.4.1.152). Genes: fut9a (A0A665WRL3)
  an N-acetyl-alpha-neuraminyl-(2->3)-beta-D-galactosyl-(1->4)-N-acetyl-beta-D-glucosaminyl derivative + GDP-beta-L-fucose = an alpha-Neu5Ac-(2->3)-beta-D-Gal-(1->4)-[alpha-L-Fuc-(1->3)]-beta-D-GlcNAc derivative + GDP + H(+) [RHEA:56076]
  a beta-D-galactosyl-(1->4)-N-acetyl-beta-D-glucosaminyl derivative + GDP-beta-L-fucose = a beta-D-galactosyl-(1->4)-[alpha-L-fucosyl-(1->3)]-N-acetyl-beta-D-glucosaminyl derivative + GDP + H(+) [RHEA:14257]
  a neolactoside nLc4Cer + GDP-beta-L-fucose = a neolactoside III(3)-alpha-Fuc-nLc4Cer + GDP + H(+) [RHEA:48376]
  an alpha-Neu5Ac-(2->3)-beta-D-Gal-(1->4)-beta-D-GlcNAc-(1->3)-beta-D-Gal-(1->4)-beta-D-GlcNAc derivative + GDP-beta-L-fucose = an alpha-Neu5Ac-(2->3)-beta-D-Gal-(1->4)-beta-D-GlcNAc-(1->3)-beta-D-Gal-(1->4)-[alpha-L-Fuc-(1->3)]-beta-D-GlcNAc derivative + GDP + H(+) [RHEA:68044]
  alpha-N-glycoloylneuraminosyl-(2->3)-beta-D-galactosyl-(1->4)-N-acetyl-beta-D-glucosaminyl-(1->3)-beta-D-galactosyl-(1->4)-N-acetyl-beta-D-glucosaminyl-(1->3)-beta-D-galactosyl-(1->4)-beta-D-glucosyl-(1<->1')-ceramide + GDP-beta-L-fucose = alpha-N-glycoloylneuraminosyl-(2->3)-beta-D-galactosyl-(1->4)-N-acetyl-beta-D-glucosaminyl-(1->3)-beta-D-galactosyl-(1->4)-[alpha-L-fucosyl-(1->3)]-N-acetyl-beta-D-glucosaminyl-(1->3)-beta-D-galactosyl-(1->4)-beta-D-glucosyl-(1<->1')-ceramide + GDP + H(+) [RHEA:48388]
  an alpha-L-Fuc-(1->2)-beta-D-Gal-(1->4)-beta-D-GlcNAc derivative + GDP-beta-L-fucose = an alpha-L-Fuc-(1->2)-beta-D-Gal-(1->4)-[alpha-L-Fuc-(1->3)]-beta-D-GlcNAc derivative + GDP + H(+) [RHEA:77191]
  beta-D-Gal-(1->4)-beta-D-GlcNAc-(1->3)-beta-D-Gal-(1->4)-D-Glc + GDP-beta-L-fucose = beta-D-Gal-(1->4)-[alpha-L-Fuc-(1->3)]-beta-D-GlcNAc-(1->3)-beta-D-Gal-(1->4)-D-Glc + GDP + H(+) [RHEA:77187]
  alpha-D-galactosyl-(1->3)-beta-D-galactosyl-(1->4)-N-acetyl-beta-D-glucosaminyl-(1->3)-beta-D-galactosyl-(1->4)-beta-D-glucosyl-(1<->1')-ceramide + GDP-beta-L-fucose = a neolactoside IV(3)-alpha-Gal,III(3)-alpha-Fuc-nLc4Cer + GDP + H(+) [RHEA:48380]
Member: 4-galactosyl-N-acetylglucosaminide 3-alpha-L-fucosyltransferase (EC 2.4.1.152). Genes: LOC115058638 (A0A665TRT9)
  an N-acetyl-alpha-neuraminyl-(2->3)-beta-D-galactosyl-(1->4)-N-acetyl-beta-D-glucosaminyl derivative + GDP-beta-L-fucose = an alpha-Neu5Ac-(2->3)-beta-D-Gal-(1->4)-[alpha-L-Fuc-(1->3)]-beta-D-GlcNAc derivative + GDP + H(+) [RHEA:56076]
  a beta-D-galactosyl-(1->4)-N-acetyl-beta-D-glucosaminyl derivative + GDP-beta-L-fucose = a beta-D-galactosyl-(1->4)-[alpha-L-fucosyl-(1->3)]-N-acetyl-beta-D-glucosaminyl derivative + GDP + H(+) [RHEA:14257]
  a neolactoside nLc4Cer + GDP-beta-L-fucose = a neolactoside III(3)-alpha-Fuc-nLc4Cer + GDP + H(+) [RHEA:48376]
  an alpha-Neu5Ac-(2->3)-beta-D-Gal-(1->4)-beta-D-GlcNAc-(1->3)-beta-D-Gal-(1->4)-beta-D-GlcNAc derivative + GDP-beta-L-fucose = an alpha-Neu5Ac-(2->3)-beta-D-Gal-(1->4)-beta-D-GlcNAc-(1->3)-beta-D-Gal-(1->4)-[alpha-L-Fuc-(1->3)]-beta-D-GlcNAc derivative + GDP + H(+) [RHEA:68044]
  an alpha-L-Fuc-(1->2)-beta-D-Gal-(1->4)-beta-D-GlcNAc derivative + GDP-beta-L-fucose = an alpha-L-Fuc-(1->2)-beta-D-Gal-(1->4)-[alpha-L-Fuc-(1->3)]-beta-D-GlcNAc derivative + GDP + H(+) [RHEA:77191]
  alpha-N-glycoloylneuraminosyl-(2->3)-beta-D-galactosyl-(1->4)-N-acetyl-beta-D-glucosaminyl-(1->3)-beta-D-galactosyl-(1->4)-N-acetyl-beta-D-glucosaminyl-(1->3)-beta-D-galactosyl-(1->4)-beta-D-glucosyl-(1<->1')-ceramide + GDP-beta-L-fucose = alpha-N-glycoloylneuraminosyl-(2->3)-beta-D-galactosyl-(1->4)-N-acetyl-beta-D-glucosaminyl-(1->3)-beta-D-galactosyl-(1->4)-[alpha-L-fucosyl-(1->3)]-N-acetyl-beta-D-glucosaminyl-(1->3)-beta-D-galactosyl-(1->4)-beta-D-glucosyl-(1<->1')-ceramide + GDP + H(+) [RHEA:48388]
  alpha-D-galactosyl-(1->3)-beta-D-galactosyl-(1->4)-N-acetyl-beta-D-glucosaminyl-(1->3)-beta-D-galactosyl-(1->4)-beta-D-glucosyl-(1<->1')-ceramide + GDP-beta-L-fucose = a neolactoside IV(3)-alpha-Gal,III(3)-alpha-Fuc-nLc4Cer + GDP + H(+) [RHEA:48380]
  beta-D-Gal-(1->4)-beta-D-GlcNAc-(1->3)-beta-D-Gal-(1->4)-D-Glc + GDP-beta-L-fucose = beta-D-Gal-(1->4)-[alpha-L-Fuc-(1->3)]-beta-D-GlcNAc-(1->3)-beta-D-Gal-(1->4)-D-Glc + GDP + H(+) [RHEA:77187]
Member: 4-galactosyl-N-acetylglucosaminide 3-alpha-L-fucosyltransferase (EC 2.4.1.152). Genes: LOC115037075 (A0A665WG41)
  an N-acetyl-alpha-neuraminyl-(2->3)-beta-D-galactosyl-(1->4)-N-acetyl-beta-D-glucosaminyl derivative + GDP-beta-L-fucose = an alpha-Neu5Ac-(2->3)-beta-D-Gal-(1->4)-[alpha-L-Fuc-(1->3)]-beta-D-GlcNAc derivative + GDP + H(+) [RHEA:56076]
  a beta-D-galactosyl-(1->4)-N-acetyl-beta-D-glucosaminyl derivative + GDP-beta-L-fucose = a beta-D-galactosyl-(1->4)-[alpha-L-fucosyl-(1->3)]-N-acetyl-beta-D-glucosaminyl derivative + GDP + H(+) [RHEA:14257]
  an alpha-Neu5Ac-(2->3)-beta-D-Gal-(1->4)-beta-D-GlcNAc-(1->3)-beta-D-Gal-(1->4)-beta-D-GlcNAc derivative + GDP-beta-L-fucose = an alpha-Neu5Ac-(2->3)-beta-D-Gal-(1->4)-beta-D-GlcNAc-(1->3)-beta-D-Gal-(1->4)-[alpha-L-Fuc-(1->3)]-beta-D-GlcNAc derivative + GDP + H(+) [RHEA:68044]
  a neolactoside nLc4Cer + GDP-beta-L-fucose = a neolactoside III(3)-alpha-Fuc-nLc4Cer + GDP + H(+) [RHEA:48376]
  beta-D-Gal-(1->4)-beta-D-GlcNAc-(1->3)-beta-D-Gal-(1->4)-D-Glc + GDP-beta-L-fucose = beta-D-Gal-(1->4)-[alpha-L-Fuc-(1->3)]-beta-D-GlcNAc-(1->3)-beta-D-Gal-(1->4)-D-Glc + GDP + H(+) [RHEA:77187]
  an alpha-L-Fuc-(1->2)-beta-D-Gal-(1->4)-beta-D-GlcNAc derivative + GDP-beta-L-fucose = an alpha-L-Fuc-(1->2)-beta-D-Gal-(1->4)-[alpha-L-Fuc-(1->3)]-beta-D-GlcNAc derivative + GDP + H(+) [RHEA:77191]
  alpha-D-galactosyl-(1->3)-beta-D-galactosyl-(1->4)-N-acetyl-beta-D-glucosaminyl-(1->3)-beta-D-galactosyl-(1->4)-beta-D-glucosyl-(1<->1')-ceramide + GDP-beta-L-fucose = a neolactoside IV(3)-alpha-Gal,III(3)-alpha-Fuc-nLc4Cer + GDP + H(+) [RHEA:48380]
  alpha-N-glycoloylneuraminosyl-(2->3)-beta-D-galactosyl-(1->4)-N-acetyl-beta-D-glucosaminyl-(1->3)-beta-D-galactosyl-(1->4)-N-acetyl-beta-D-glucosaminyl-(1->3)-beta-D-galactosyl-(1->4)-beta-D-glucosyl-(1<->1')-ceramide + GDP-beta-L-fucose = alpha-N-glycoloylneuraminosyl-(2->3)-beta-D-galactosyl-(1->4)-N-acetyl-beta-D-glucosaminyl-(1->3)-beta-D-galactosyl-(1->4)-[alpha-L-fucosyl-(1->3)]-N-acetyl-beta-D-glucosaminyl-(1->3)-beta-D-galactosyl-(1->4)-beta-D-glucosyl-(1<->1')-ceramide + GDP + H(+) [RHEA:48388]
Member: 4-galactosyl-N-acetylglucosaminide 3-alpha-L-fucosyltransferase (EC 2.4.1.152). Genes: LOC115053194 (A0A665UC96)
  an N-acetyl-alpha-neuraminyl-(2->3)-beta-D-galactosyl-(1->4)-N-acetyl-beta-D-glucosaminyl derivative + GDP-beta-L-fucose = an alpha-Neu5Ac-(2->3)-beta-D-Gal-(1->4)-[alpha-L-Fuc-(1->3)]-beta-D-GlcNAc derivative + GDP + H(+) [RHEA:56076]
  a beta-D-galactosyl-(1->4)-N-acetyl-beta-D-glucosaminyl derivative + GDP-beta-L-fucose = a beta-D-galactosyl-(1->4)-[alpha-L-fucosyl-(1->3)]-N-acetyl-beta-D-glucosaminyl derivative + GDP + H(+) [RHEA:14257]
  an alpha-Neu5Ac-(2->3)-beta-D-Gal-(1->4)-beta-D-GlcNAc-(1->3)-beta-D-Gal-(1->4)-beta-D-GlcNAc derivative + GDP-beta-L-fucose = an alpha-Neu5Ac-(2->3)-beta-D-Gal-(1->4)-beta-D-GlcNAc-(1->3)-beta-D-Gal-(1->4)-[alpha-L-Fuc-(1->3)]-beta-D-GlcNAc derivative + GDP + H(+) [RHEA:68044]
  an alpha-Neu5Ac-(2->3)-beta-D-Gal-(1->4)-beta-D-GlcNAc6S derivative + GDP-beta-L-fucose = an alpha-Neu5Ac-(2->3)-beta-D-Gal-(1->4)-[alpha-L-Fuc-(1->3)]-beta-D-GlcNAc6S derivative + GDP + H(+) [RHEA:62004]
Member. Genes: uggt2 (A0A665TBG3), uggt1 (A0A665U476)
  N(4)-(alpha-D-Man-(1->2)-alpha-D-Man-(1->2)-alpha-D-Man-(1->3)-[alpha-D-Man-(1->2)-alpha-D-Man-(1->3)-[alpha-D-Man-(1->2)-alpha-D-Man-(1->6)]-alpha-D-Man-(1->6)]-beta-D-Man-(1->4)-beta-D-GlcNAc-(1->4)-beta-D-GlcNAc)-L-asparaginyl-[protein] (N-glucan mannose isomer 9A1,2,3B1,2,3) + UDP-alpha-D-glucose = N(4)-(alpha-D-Glc-(1->3)-alpha-D-Man-(1->2)-alpha-D-Man-(1->2)-alpha-D-Man-(1->3)-[alpha-D-Man-(1->2)-alpha-D-Man-(1->3)-[alpha-D-Man-(1->2)-alpha-D-Man-(1->6)]-alpha-D-Man-(1->6)]-beta-D-Man-(1->4)-beta-D-GlcNAc-(1->4)-beta-D-GlcNAc)-L-asparaginyl-[protein] + UDP + H(+) [RHEA:61304]
Member: peptide-O-fucosyltransferase (EC 2.4.1.221). Genes: fut11 (A0A665UAW4)
  L-seryl-[protein] + GDP-beta-L-fucose = 3-O-(alpha-L-fucosyl)-L-seryl-[protein] + GDP + H(+) [RHEA:63644]
  L-threonyl-[protein] + GDP-beta-L-fucose = 3-O-(alpha-L-fucosyl)-L-threonyl-[protein] + GDP + H(+) [RHEA:70491]
Member: peptide-O-fucosyltransferase (EC 2.4.1.221). Genes: fut11 (A0A665UB75), pofut1 (A0A665UYM1)
  L-threonyl-[protein] + GDP-beta-L-fucose = 3-O-(alpha-L-fucosyl)-L-threonyl-[protein] + GDP + H(+) [RHEA:70491]
  L-seryl-[protein] + GDP-beta-L-fucose = 3-O-(alpha-L-fucosyl)-L-seryl-[protein] + GDP + H(+) [RHEA:63644]
Member: polyprenal reductase (EC 1.3.1.94); 3-oxo-5alpha-steroid 4-dehydrogenase (NADP(+)) (EC 1.3.1.22). Genes: srd5a3 (A0A665U9K6)
  a di-trans,poly-cis-dolichal + NADP(+) = a di-trans,poly-cis-polyprenal + NADPH + H(+) [RHEA:80727]
  a 3-oxo-5alpha-steroid + NADP(+) = a 3-oxo-Delta(4)-steroid + NADPH + H(+) [RHEA:54384]
  androst-4-ene-3,17-dione + NADPH + H(+) = 5alpha-androstan-3,17-dione + NADP(+) [RHEA:50816]
  17beta-hydroxy-5alpha-androstan-3-one + NADP(+) = testosterone + NADPH + H(+) [RHEA:50820]
Other members. Genes: tmtc1 (A0A665TFI4), LOC115054255 (A0A665TFP0), alg8 (A0A665TI90), tmtc2b (A0A665TL99), LOC115045686 (A0A665TN50), LOC115045130 (A0A665TU53), fut7 (A0A665TUM5), galnt17 (A0A665TY29), b4galt5 (A0A665U1M6), ogt.1 (A0A665UAC2), LOC115056068 (A0A665UJM3), LOC115056151 (A0A665UJQ5), alg9 (A0A665UN83), galnt2 (A0A665URS4), magt1 (A0A665UUF2), rpn1 (A0A665UVD6), galnt18b (A0A665UZP0), tusc3 (A0A665V127), tmtc4 (A0A665VFN4), tmtc3 (A0A665VNT0), galnt8 (A0A665VS04), tmtc2a (A0A665VVY3), galnt5 (A0A665W048), galnt13 (A0A665W1G6), galnt15 (A0A665W503), galnt7 (A0A665W880), si:ch73-91k6.2 (A0A665WGD1), galnt1 (A0A665WIM6), rpn2 (A0A665WIX6), galnt12 (A0A665WMI6), dpm2 (A0A665WMQ2), poc1bl (A0A665WN79), mgat2 (A0A665WSY1), dad1 (A0A665WX72), dpm3 (A0A665WY63), ddost (A0A665X5S6), galnt9 (A0A665X6I1), ostc (A0A665XEW9)

Pathway: protein glycosylation (protein modification) in Echeneis naucrates.
